L-histidine biosynthesis in Cucumis sativus

Class: Amino-acid biosynthesis. Proteins placed by automatic annotation (unreviewed entries).

Sub-pathway: L-histidine from 5-phospho-alpha-D-ribose 1-diphosphate
Step 1 of 9: ATP phosphoribosyltransferase (EC 2.4.2.17). Genes: Csa_5G586570 (A0A0A0KPS8)
  1-(5-phospho-beta-D-ribosyl)-ATP + diphosphate = 5-phospho-alpha-D-ribose 1-diphosphate + ATP [RHEA:18473]
Step 3 of 9: phosphoribosyl-AMP cyclohydrolase (EC 3.5.4.19); phosphoribosyl-ATP diphosphatase (EC 3.6.1.31). Genes: Csa_5G466370 (A0A0A0KNC8)
  1-(5-phospho-beta-D-ribosyl)-5'-AMP + H2O = 1-(5-phospho-beta-D-ribosyl)-5-[(5-phospho-beta-D-ribosylamino)methylideneamino]imidazole-4-carboxamide [RHEA:20049]
  1-(5-phospho-beta-D-ribosyl)-ATP + H2O = 1-(5-phospho-beta-D-ribosyl)-5'-AMP + diphosphate + H(+) [RHEA:22828]
Step 4 of 9: 1-(5-phosphoribosyl)-5-[(5-phosphoribosylamino)methylideneamino]imidazole-4-carboxamide isomerase (EC 5.3.1.16). Genes: Csa_5G649910 (A0A0A0KSW4)
  1-(5-phospho-beta-D-ribosyl)-5-[(5-phospho-beta-D-ribosylamino)methylideneamino]imidazole-4-carboxamide = 5-[(5-phospho-1-deoxy-D-ribulos-1-ylimino)methylamino]-1-(5-phospho-beta-D-ribosyl)imidazole-4-carboxamide [RHEA:15469]
Step 5 of 9: imidazole glycerol-phosphate synthase (EC 4.3.2.10); glutaminase (EC 3.5.1.2). Genes: Csa_7G212660 (A0A0A0K785)
  5-[(5-phospho-1-deoxy-D-ribulos-1-ylimino)methylamino]-1-(5-phospho-beta-D-ribosyl)imidazole-4-carboxamide + L-glutamine = D-erythro-1-(imidazol-4-yl)glycerol 3-phosphate + 5-amino-1-(5-phospho-beta-D-ribosyl)imidazole-4-carboxamide + L-glutamate + H(+) [RHEA:24793]
  L-glutamine + H2O = L-glutamate + NH4(+) [RHEA:15889]
Step 6 of 9: imidazoleglycerol-phosphate dehydratase (EC 4.2.1.19). Genes: Csa_7G234700 (A0A0A0K5M2)
  D-erythro-1-(imidazol-4-yl)glycerol 3-phosphate = 3-(imidazol-4-yl)-2-oxopropyl phosphate + H2O [RHEA:11040]
Step 8 of 9: histidinol-phosphatase (EC 3.1.3.15). Genes: Csa_2G249820 (A0A0A0LM14)
  L-histidinol phosphate + H2O = L-histidinol + phosphate [RHEA:14465]
Step 9 of 9: histidinol dehydrogenase (EC 1.1.1.23). Genes: Csa_1G537580 (A0A0A0LVH0)
  L-histidinol + 2 NAD(+) + H2O = L-histidine + 2 NADH + 3 H(+) [RHEA:20641]
